Mismatch repair - Halobacterium noricense
KEGG pathway hno03430
Organism: Halobacterium noricense (Prokaryotes > Archaea > Methanobacteriota > Halobacterium)
Derived from the reference map by orthology, which does not show that the pathway is active here.
Class: Genetic Information Processing > Replication and repair

[Genes]
mutS (LT974_01615): DNA mismatch repair protein MutS [K03555]
mutS (LT974_01660): DNA mismatch repair protein MutS [K03555]
LT974_00575: endonuclease MutS2 [K07456]
LT974_01670: DNA mismatch repair protein [K07456]
mutL (LT974_01610): DNA mismatch repair endonuclease MutL [K03572]
LT974_00790: ATP-dependent helicase [K03657; EC 5.6.2.4]
xseA (LT974_16850): exodeoxyribonuclease VII large subunit [K03601; EC 3.1.11.6]
LT974_16860: exodeoxyribonuclease VII small subunit [K03602; EC 3.1.11.6]
LT974_14470: DHH family phosphoesterase [K07462; EC 3.1.-.-]
ligA (LT974_00165): NAD-dependent DNA ligase LigA [K01972; EC 6.5.1.2]
LT974_00180: DNA polymerase sliding clamp [K04802]
LT974_01535: single-stranded DNA binding protein [K07466]
LT974_05030: ATP-dependent DNA ligase [K10747; EC 6.5.1.1, 6.5.1.6, 6.5.1.7]
